D-ribose degradation in Lutibaculum baratangense AMV1

Class: Carbohydrate metabolism. Proteins placed by automatic annotation (unreviewed entries).

Sub-pathway: D-ribose 5-phosphate from beta-D-ribopyranose
Step 2 of 2: ribokinase (EC 2.7.1.15). Genes: rbsK (N177_0437, V4RLW7)
  D-ribose + ATP = D-ribose 5-phosphate + ADP + H(+) [RHEA:13697]
